Cytokine-cytokine receptor interaction - Papio anubis (olive baboon)
KEGG pathway panu04060
Organism: Papio anubis (olive baboon) (Eukaryotes > Animals > Mammals > Primates)
Genes are placed on KEGG's reference pathway by orthology. The organism may not use every step.
Class: Environmental Information Processing > Signaling molecules and interaction

Cytokines are soluble extracellular proteins or glycoproteins that are crucial intercellular regulators and mobilizers of cells engaged in innate as well as adaptive inflammatory host defenses, cell growth, differentiation, cell death, angiogenesis, and development and repair processes aimed at the restoration of homeostasis. Cytokines are released by various cells in the body, usually in response to an activating stimulus, and they induce responses through binding to specific receptors on the cell surface of target cells. Cytokines can be grouped by structure into different families and their receptors can likewise be grouped.

[Interactions and regulation (reference wiring, genes placed by orthology)]
- Key: -> activation, -| inhibition, => induced expression, =| repressed expression, --- binding, -+- dissociation, ..> indirect effect, -/- lost interaction, ... state change.
- IL6 -> the complex of IL6ST + IL6R
- 101016516 [IFNA] group (101016516 [IFNA], 101017918 [IFNA], 101018287 [IFNA], 101018652 [IFNA], 101019008 [IFNA], 101019380 [IFNA], 101021706 [IFNA], 101023118 [IFNA], 101023828 [IFNA], 116270026 [IFNA]) -> the complex of IFNAR2 + IFNAR1
- CCL1 -> CCR8; ACKR4
- CCL25 -> CCR9; ACKR4
- CCL19 -> ACKR4; CCR7
- CCL21 -> ACKR4; CCR7
- CCL3L3 -> CCR5
- 101003176 [CCL4] -> CCR5
- CXCL1 group (CXCL1, 101022800 [CXCL1_2_3], 101024554 [CXCL1_2_3], 103884403 [CXCL1_2_3]) -> CXCR1; CXCR2/103876540 [CXCR2]
- CXCL5/100997333 [CXCL5_6]/116274104 [CXCL5_6] -> CXCR1; CXCR2/103876540 [CXCR2]
- CXCL8 -> CXCR1; CXCR2/103876540 [CXCR2]
- IL2 -> the complex of IL2RG + IL2RB + IL2RA; the complex of IL2RG + IL2RB
- IL4 -> the complex of IL4R + IL2RG
- IL7 -> the complex of IL7R + IL2RG
- IL11 -> the complex of IL11RA + IL6ST
- IL12A/IL12B -> the complex of IL12RB2 + IL12RB1
- IL23A -> the complex of IL12RB1 + IL23R
- IFNB1 -> the complex of IFNAR2 + IFNAR1
- IFNW1 -> the complex of IFNAR2 + IFNAR1
- IFNK -> the complex of IFNAR2 + IFNAR1
- IFNE -> the complex of IFNAR2 + IFNAR1
- IFNG -> the complex of IFNGR2 + IFNGR1
- TNFSF14 -> LTBR/101014795 [TNFRSF3]/116268824 [TNFRSF3]; TNFRSF14; TNFRSF6B
- FASLG -> TNFRSF6B
- TGFB1 is linked to the complex of TGFBR1 + TGFBR2 (relation type not given)
- TGFB2 is linked to the complex of TGFBR1 + TGFBR2 (relation type not given)
- TGFB3 is linked to the complex of TGFBR1 + TGFBR2 and the complex of ACVRL1 + TGFBR2 (relation type not given)
- GDF15 is linked to TGFBR2 (relation type not given)
- BMP2 -> the complex of BMPR1A + ACVR2A; the complex of BMPR1A + ACVR2B; the complex of BMPR1A + BMPR2; the complex of ACVR2A + BMPR1B; the complex of BMPR1B + ACVR2B; the complex of BMPR2 + BMPR1B
- BMP4 -> the complex of BMPR1A + ACVR2A; the complex of BMPR1A + ACVR2B; the complex of BMPR1A + BMPR2; the complex of ACVR2A + BMPR1B; the complex of BMPR1B + ACVR2B; the complex of BMPR2 + BMPR1B
- GDF5 -> the complex of BMPR1A + ACVR2A; the complex of BMPR1A + ACVR2B; the complex of BMPR1A + BMPR2; the complex of ACVR2A + BMPR1B; the complex of BMPR1B + ACVR2B; the complex of BMPR2 + BMPR1B
- GDF6 -> the complex of BMPR1A + ACVR2A; the complex of BMPR1A + ACVR2B; the complex of BMPR1A + BMPR2; the complex of ACVR2A + BMPR1B; the complex of BMPR1B + ACVR2B; the complex of BMPR2 + BMPR1B
- CCL17 -> CCR4
- CCL22 -> CCR4
- CCL5 -> CCR4; CCR5; CCR3; CCR1
- PPBP -> CXCR2/103876540 [CXCR2]
- PF4V1 -> CXCR3
- CXCL9 -> CXCR3
- CXCL10 -> CXCR3
- CXCL11 -> CXCR3
- IL9 -> the complex of IL9R + IL2RG
- IL15 -> the complex of IL15RA + IL2RG + IL2RB
- IL21 -> the complex of IL21R + IL2RG
- IL27/EBI3 -> the complex of IL27RA + IL6ST
- IL31 -> the complex of IL31RA + OSMR
- IL1A -> the complex of IL1RAP + IL1R1; IL1R2
- IL1B -> the complex of IL1RAP + IL1R1; IL1R2
- IL1RN -> IL1R2
- IL1RN -| the complex of IL1RAP + IL1R1
- IL36RN -> the complex of IL1RAP + IL36R
- TNFSF15 -> TNFRSF6B; TNFRSF25
- TNFSF10 -> TNFRSF10B/TNFRSF10A; TNFRSF10C; 101004466 [TNFRSF10D]/101004811 [TNFRSF10D]
- GDF2 is linked to the complex of ACVRL1 + ACVR2A and the complex of ACVRL1 + BMPR2 (relation type not given)
- BMP10 is linked to the complex of ACVRL1 + ACVR2A and the complex of ACVRL1 + BMPR2 (relation type not given)
- INHA is linked to ACVR2A and ACVR2B (relation type not given)
- BMP3 is linked to ACVR2B (relation type not given)
- GDF7 -> the complex of BMPR1A + ACVR2A; the complex of BMPR1A + ACVR2B; the complex of BMPR1A + BMPR2; the complex of ACVR2A + BMPR1B; the complex of BMPR1B + ACVR2B; the complex of BMPR2 + BMPR1B
- BMP15 -> the complex of BMPR2 + BMPR1B
- CCL3L3 -> CCR1
- CCL8 -> CCR5; ACKR4; 101005212 [CCR2]; CCR1
- CCL14 -> CCR1
- CXCL13 -> CXCR3; CXCR5
- 101001096 [CXCL12] -> CXCR4; ACKR3
- CXCL16 -> CXCR6
- TSLP -> the complex of CRLF2 + IL7R
- IL3 -> the complex of 101000289 [IL3RA] + CSF2RB
- CLCF1 -> the complex of CNTFR + LIFR + IL6ST
- CNTF -> the complex of CNTFR + LIFR + IL6ST
- CTF1/101023739 [CTF2] -> the complex of LIFR + IL6ST
- LIF -> the complex of LIFR + IL6ST
- IL36A -> the complex of IL1RAP + IL36R
- IL36B -> the complex of IL1RAP + IL36R
- IL36G -> the complex of IL1RAP + IL36R
- IL38 -> the complex of IL1RAP + IL36R
- IL37 -> the complex of IL18RAP + IL18R1
- IL18 -> the complex of IL18RAP + IL18R1
- 100997351 [EDA] -> EDAR
- 100997351 [EDA] -> EDA2R/116273100 [EDA2R]
- NGF -> NGFR
- GDF10 is linked to the complex of ACVR1B + ACVR2A (relation type not given)
- GDF11 is linked to the complex of TGFBR1 + ACVR2A, the complex of TGFBR1 + ACVR2B, the complex of ACVR1B + ACVR2A and the complex of ACVR1B + ACVR2B (relation type not given)
- CCL16 -> CCR1
- CCL15/101026878 [CCL15_23] -> CCR1
- CCL15/101026878 [CCL15_23] -> CCR3
- CCL13 -> CCR1; CCR3; ACKR4; 101005212 [CCR2]
- IL5 -> the complex of IL5RA + CSF2RB
- CSF2 -> CSF2RB
- IL4 -> IL4R; the complex of IL13RA1 + IL4R; the complex of IL4R + IL13RA2
- OSM -> the complex of LIFR + IL6ST
- OSM -> the complex of OSMR + IL6ST
- IL17A -> the complex of IL17RA + IL17RC
- IL33 -> the complex of IL33R + IL1RAP
- TNFSF11 -> TNFRSF11B; TNFRSF11A
- 101003015 [TNFSF12] -> TNFRSF12A
- CD70 -> CD27
- TNFSF8 -> TNFRSF8
- INHBA is linked to the complex of ACVR1B + ACVR2A and the complex of ACVR1B + ACVR2B (relation type not given)
- INHBB is linked to the complex of ACVR1B + ACVR2A, the complex of ACVR1B + ACVR2B, the complex of ACVR1C + ACVR2A and the complex of ACVR1C + ACVR2B (relation type not given)
- GDF1 is linked to the complex of ACVR1B + ACVR2A, the complex of ACVR1B + ACVR2B, the complex of ACVR1C + ACVR2A and the complex of ACVR1C + ACVR2B (relation type not given)
- GDF3 is linked to the complex of ACVR1B + ACVR2A, the complex of ACVR1B + ACVR2B, the complex of ACVR1C + ACVR2A and the complex of ACVR1C + ACVR2B (relation type not given)
- NODAL is linked to the complex of ACVR1B + ACVR2A, the complex of ACVR1B + ACVR2B, the complex of ACVR1C + ACVR2A and the complex of ACVR1C + ACVR2B (relation type not given)
- MSTN -> the complex of TGFBR1 + ACVR2B; the complex of ACVR1B + ACVR2B
- BMP5 -> the complex of ACVR2A + ACVR1; the complex of ACVR1 + ACVR2B; the complex of BMPR2 + ACVR1; the complex of BMPR1A + ACVR2A; the complex of BMPR1A + ACVR2B; the complex of BMPR1A + BMPR2; the complex of BMPR1B + ACVR2A; the complex of BMPR1B + ACVR2B; the complex of BMPR2 + BMPR1B
- BMP6 -> the complex of ACVR2A + ACVR1; the complex of ACVR1 + ACVR2B; the complex of BMPR2 + ACVR1; the complex of BMPR1A + ACVR2A; the complex of BMPR1A + ACVR2B; the complex of BMPR1A + BMPR2; the complex of BMPR1B + ACVR2A; the complex of BMPR1B + ACVR2B; the complex of BMPR2 + BMPR1B
- BMP7 -> the complex of ACVR2A + ACVR1; the complex of ACVR1 + ACVR2B; the complex of BMPR2 + ACVR1; the complex of BMPR1A + ACVR2A; the complex of BMPR1A + ACVR2B; the complex of BMPR1A + BMPR2; the complex of BMPR1B + ACVR2A; the complex of BMPR1B + ACVR2B; the complex of BMPR2 + BMPR1B
- BMP8B/BMP8A -> the complex of ACVR2A + ACVR1; the complex of ACVR1 + ACVR2B; the complex of BMPR2 + ACVR1; the complex of BMPR1A + ACVR2A; the complex of BMPR1A + ACVR2B; the complex of BMPR1A + BMPR2; the complex of BMPR1B + ACVR2A; the complex of BMPR1B + ACVR2B; the complex of BMPR2 + BMPR1B
- CCL7 -> CCR1; CCR3; 101005212 [CCR2]
- CCL2 -> 101005212 [CCR2]
- CCL11 -> CCR3
- CCL24 -> CCR3
- CCL26 -> CCR3
- 101003680 [XCL] -> XCR1
- IL13 -> the complex of IL13RA1 + IL4R; the complex of IL4R + IL13RA2; IL13RA1; IL13RA2
- IL10 -> the complex of IL10RB + IL10RA
- IL19 -> the complex of IL20RA + IL20RB
- IL17F -> the complex of IL17RA + IL17RC
- IL17B -> IL17RB
- IL17C -> IL17RE
- CD40LG -> CD40
- TNFSF9 -> TNFRSF9
- TNFSF4 -> TNFRSF4
- TNFSF18 -> TNFRSF18
- GDF9 is linked to the complex of ACVR1B + BMPR2 (relation type not given)
- CCL27/101004755 [CCL27] -> 101005212 [CCR2]; CCR3; CCR10
- CCL28 -> CCR3; CCR10
- CCL20 -> CCR6
- CX3CL1 -> CX3CR1
- EPO -> EPOR
- GH1 group (GH1, GHV, CSH1, 100999056 [GH], 110741552 [GH]) -> GHR
- THPO -> MPL
- IL20 -> the complex of IL20RA + IL20RB; the complex of IL22RA1 + IL20RB
- IL24 -> the complex of IL20RA + IL20RB; the complex of IL22RA1 + IL20RB
- IL22 -> the complex of IL10RB + IL22RA1
- IL26 -> the complex of IL20RA + IL10RB
- IL25 -> the complex of IL17RB + IL17RA
- IL16 -> CD4
- TNFSF13 -> TNFRSF17; TNFRSF13B
- TNFSF13B -> TNFRSF17; TNFRSF13B; TNFRSF13C
- AMH is linked to the complex of ACVR1 + AMHR2 and the complex of BMPR1A + AMHR2 (relation type not given)
- CSF3 -> CSF3R
- LEP -> LEPR/116276357 [LEPR]
- 101003144 [IFNL2_3] -> the complex of IL10RB + IFNLR1
- IFNL1 -> the complex of IL10RB + IFNLR1
- IL34 -> CSF1R
- CSF1 -> CSF1R

[Genes]
- GHR (100126695): growth hormone receptor precursor [K05080]
- CCR5 (100126710): C-C chemokine receptor type 5 [K04180]
- CXCR4 (100126711): C-X-C chemokine receptor type 4 [K04189]
- IL12B (100126717): interleukin-12 subunit beta precursor [K05425]
- IL12A (100126719): interleukin-12 subunit alpha precursor [K05406]
- IFNG (100126724): interferon gamma precursor [K04687]
- CSF2 (100126743): granulocyte-macrophage colony-stimulating factor precursor [K05427]
- PRL (100126745): prolactin isoform X2 [K05439]
- IL4 (100126747): interleukin-4 precursor [K05430]
- IL2 (100126754): interleukin-2 precursor [K05429]
- GH1 (100126758): somatotropin precursor [K05438]
- IL3 (100137199): interleukin-3 precursor [K04736]
- IL5 (100137220): interleukin-5 [K05428]
- IL13 (100137221): interleukin-13 precursor [K05435]
- GDF9 (100137225): growth/differentiation factor 9 precursor [K22673]
- IL10RB (100137244): interleukin-10 receptor subunit beta precursor [K05135]
- IFNAR1 (100137245): interferon alpha/beta receptor 1 [K05130]
- IFNGR2 (100137246): interferon gamma receptor 2 precursor [K05133]
- GDF5 (100137480): growth/differentiation factor 5 precursor [K04664]
- INHA (100137490): inhibin alpha chain precursor [K05500]
- IFNAR2 (100137545): interferon alpha/beta receptor 2 precursor [K05131]
- BMP4 (100137596): bone morphogenetic protein 4 precursor [K04662]
- TNFRSF9 (100196937): tumor necrosis factor receptor superfamily member 9 [K05146]
- CD4 (100303658): LOW QUALITY PROTEIN: T-cell surface glycoprotein CD4 [K06454]
- GHV (100379157): growth hormone variant precursor [K05438]
- CSH1 (100381193): chorionic somatomammotropin hormone precursor [K05438]
- IL6 (100381195): interleukin-6 precursor [K05405]
- CXCL8 (100381196): interleukin-8 precursor [K10030]
- CCL2 (100381197): C-C motif chemokine 2 precursor [K14624]
- CCL3L3 (100510871): C-C motif chemokine 3 [K05408]
- TGFB3 (100997116): transforming growth factor beta-3 proprotein [K13377]
- IL17RC (100997167): interleukin-17 receptor C isoform X4 [K05166]
- IL17F (100997198): interleukin-17F isoform X2 [K05494]
- 100997333: C-X-C motif chemokine 5/6 [K05506]
- IL7R (100997339): interleukin-7 receptor subunit alpha [K05072]
- 100997351: ectodysplasin-A [K05480]
- CCL15 (100997425): C-C motif chemokine 15 [K05511]
- GDF6 (100997478): growth/differentiation factor 6 [K20012]
- IL17RE (100997515): interleukin-17 receptor E isoform X1 [K05168]
- CX3CR1 (100997643): CX3C chemokine receptor 1 [K04192]
- INHBC (100997847): inhibin beta C chain [K22688]
- CCL14 (100998012): C-C motif chemokine 14 [K21092]
- INHBE (100998203): inhibin beta E chain [K22689]
- IL6ST (100998383): interleukin-6 receptor subunit beta isoform X1 [K05060]
- NGF (100998449): beta-nerve growth factor isoform X2 [K02582]
- IL1RAP (100998471): interleukin-1 receptor accessory protein isoform X1 [K04723]
- IL33 (100998690): interleukin-33 [K12967]
- CCL18 (100998698): C-C motif chemokine 18 [K21094]
- 100999056: growth hormone [K05438]
- IL36B (100999149): interleukin-36 beta isoform X1 [K05486]
- IL1RN (100999522): interleukin-1 receptor antagonist protein isoform X1 [K05481]
- FASLG (101000210): tumor necrosis factor ligand superfamily member 6 [K04389]
- 101000289: interleukin 3 receptor alpha [K04737]
- MPL (101000303): thrombopoietin receptor isoform X4 [K05082]
- IL17D (101000353): interleukin-17D [K05492]
- IFNGR1 (101000704): interferon gamma receptor 1 isoform X1 [K05132]
- IL31RA (101000722): interleukin-31 receptor subunit alpha isoform X1 [K22630]
- IL31 (101000763): interleukin-31 [K22631]
- CXCL14 (101000831): C-X-C motif chemokine 14 [K10033]
- 101001096: C-X-C motif chemokine 12 [K10031]
- TNFSF18 (101001125): tumor necrosis factor ligand superfamily member 18 [K05479]
- BMP8B (101001341): bone morphogenetic protein 8B isoform X1 [K16622]
- IL20RA (101001402): interleukin-20 receptor subunit alpha isoform X2 [K05136]
- CCL28 (101001420): C-C motif chemokine 28 isoform X1 [K05513]
- RELL2 (101001423): RELT-like protein 2 isoform X3 [K26541]
- IL21 (101001633): interleukin-21 [K05434]
- IL17RB (101001708): interleukin-17 receptor B isoform X1 [K05165]
- THPO (101001830): thrombopoietin isoform X2 [K06854]
- LIF (101002040): leukemia inhibitory factor isoform X1 [K05419]
- EDAR (101002063): tumor necrosis factor receptor superfamily member EDAR isoform X1 [K05162]
- TNFRSF11B (101002133): tumor necrosis factor receptor superfamily member 11B [K05148]
- CD40 (101002143): tumor necrosis factor receptor superfamily member 5 precursor [K03160]
- CCR4 (101002309): C-C chemokine receptor type 4 [K04179]
- TNFRSF10B (101002483): tumor necrosis factor receptor superfamily member 10B isoform X2 [K04722]
- CXCL13 (101002577): C-X-C motif chemokine 13 [K10032]
- IL9 (101002587): interleukin-9 [K05432]
- TNFRSF18 (101002623): tumor necrosis factor receptor superfamily member 18 [K05154]
- CNTF (101002648): ciliary neurotrophic factor [K05420]
- IFNK (101002896): interferon kappa [K05441]
- CCL21 (101003010): C-C motif chemokine 21 [K16062]
- 101003015: tumor necrosis factor ligand superfamily member 12 [K05474]
- TNFSF4 (101003106): tumor necrosis factor ligand superfamily member 4 isoform X1 [K05469]
- 101003144: interferon lambda 2/3 [K22669]
- 101003176: C-C motif chemokine 4 [K12964]
- MSTN (101003199): growth/differentiation factor 8 [K05497]
- IL1R2 (101003327): interleukin-1 receptor type 2 isoform X1 [K04387]
- TNFRSF13B (101003350): tumor necrosis factor receptor superfamily member 13B isoform X2 [K05150]
- TNFRSF10C (101003409): LOW QUALITY PROTEIN: tumor necrosis factor receptor superfamily member 10C [K22701]
- BMPR1A (101003417): bone morphogenetic protein receptor type-1A isoform X1 [K04673; EC 2.7.11.30]
- OSM (101003425): oncostatin-M isoform X2 [K05418]
- CCL19 (101003583): C-C motif chemokine 19 [K05512]
- IL17B (101003626): interleukin-17B [K05490]
- TNFRSF4 (101003660): tumor necrosis factor receptor superfamily member 4 isoform X1 [K05142]
- 101003680: C motif chemokine [K05507]
- IFNL1 (101003843): interferon lambda-1 [K05447]
- IL15RA (101003876): interleukin-15 receptor subunit alpha [K05074]
- IL1R1 (101003909): interleukin-1 receptor type 1 [K04386]
- TNFRSF10A (101004108): tumor necrosis factor receptor superfamily member 10A isoform X1 [K04722]
- CX3CL1 (101004203): fractalkine [K05508]
- ACVR2B (101004271): activin receptor type-2B isoform X3 [K13596; EC 2.7.11.30]
- ACKR4 (101004275): atypical chemokine receptor 4 [K04186]
- IL34 (101004334): interleukin-34 [K22633]
- CCL20 (101004383): C-C motif chemokine 20 isoform X1 [K14625]
- 101004466: tumor necrosis factor receptor superfamily member 10D [K22702]
- IL2RA (101004576): interleukin-2 receptor subunit alpha isoform X3 [K05068]
- IL7 (101004703): interleukin-7 isoform X1 [K05431]
- IL33R (101004733): interleukin-1 receptor-like 1 isoform X1 [K05171]
- 101004755: C-C motif chemokine 27 [K16598]
- 101004811: tumor necrosis factor receptor superfamily member 10D [K22702]
- IL25 (101004917): interleukin-25 isoform X1 [K05493]
- CCL24 (101004984): C-C motif chemokine 24 [K21097]
- CCL22 (101005025): C-C motif chemokine 22 [K21095]
- IL18R1 (101005086): interleukin-18 receptor 1 isoform X1 [K05173]
- CCL27 (101005107): C-C motif chemokine 27 [K16598]
- 101005212: C-C chemokine receptor type 2 [K04177]
- IL27 (101005375): interleukin-27 subunit alpha isoform X2 [K22629]
- CCL17 (101005377): C-C motif chemokine 17 [K21083]
- IL18RAP (101005440): interleukin-18 receptor accessory protein isoform X1 [K05174]
- ACVR1C (101005651): activin receptor type-1C isoform X1 [K13568; EC 2.7.11.30]
- TNFSF9 (101005712): tumor necrosis factor ligand superfamily member 9 [K05472]
- CCR3 (101005797): C-C chemokine receptor type 3 isoform X1 [K04178]
- LEPR (101006004): leptin receptor isoform X1 [K05062]
- IL17RA (101006338): interleukin-17 receptor A [K05164]
- CD70 (101006406): CD70 antigen [K05470]
- ACVR1 (101006461): activin receptor type-1 [K04675; EC 2.7.11.30]
- IL17C (101006538): interleukin-17C [K05491]
- CCL26 (101006603): C-C motif chemokine 26 [K21096]
- TGFB1 (101006627): transforming growth factor beta-1 proprotein isoform X1 [K13375]
- IL15 (101006955): interleukin-15 isoform X2 [K05433]
- AMH (101007076): muellerian-inhibiting factor [K04665]
- TNFSF14 (101007077): tumor necrosis factor ligand superfamily member 14 isoform X1 [K05477]
- CNTFR (101007168): ciliary neurotrophic factor receptor subunit alpha isoform X2 [K05059]
- EBI3 (101007535): interleukin-27 subunit beta [K24476]
- TSLP (101007662): thymic stromal lymphopoietin [K05436]
- CCR1 (101007735): C-C chemokine receptor type 1 [K04176]
- CCL11 (101007758): eotaxin [K16597]
- LIFR (101007792): leukemia inhibitory factor receptor isoform X1 [K05058]
- IL36R (101007971): interleukin-1 receptor-like 2 isoform X3 [K05172]
- XCR1 (101008087): chemokine XC receptor 1 [K04193]
- CCL7 (101008110): C-C motif chemokine 7 isoform X1 [K05509]
- BMPR1B (101008254): bone morphogenetic protein receptor type-1B isoform X2 [K13578; EC 2.7.11.30]
- CCL8 (101008476): C-C motif chemokine 8 [K16596]
- TNFSF13B (101008599): tumor necrosis factor ligand superfamily member 13B isoform X1 [K05476]
- OSMR (101008737): oncostatin-M-specific receptor subunit beta isoform X2 [K05057]
- CCL13 (101008827): C-C motif chemokine 13 [K16595]
- EPOR (101008944): erythropoietin receptor [K05079]
- CSF1R (101008957): macrophage colony-stimulating factor 1 receptor [K05090; EC 2.7.10.1]
- IL2RG (101008968): cytokine receptor common subunit gamma [K05070]
- TNFRSF6B (101008996): tumor necrosis factor receptor superfamily member 6B [K05143]
- CXCR6 (101009030): C-X-C chemokine receptor type 6 [K04191]
- CCL1 (101009167): C-C motif chemokine 1 [K05514]
- TGFB2 (101009253): transforming growth factor beta-2 proprotein isoform X2 [K13376]
- CCL25 (101009331): C-C motif chemokine 25 isoform X3 [K13072]
- CCR10 (101009394): C-C chemokine receptor type 10 [K04185]
- ACVR2A (101009691): activin receptor type-2A isoform X1 [K04670; EC 2.7.11.30]
- CXCL10 (101009748): C-X-C motif chemokine 10 [K12671]
- CSF2RB (101009794): cytokine receptor common subunit beta isoform X1 [K04738]
- TNFRSF13C (101010036): tumor necrosis factor receptor superfamily member 13C isoform X1 [K05151]
- CXCL11 (101010100): C-X-C motif chemokine 11 isoform X1 [K12672]
- IL9R (101010376): interleukin-9 receptor isoform X2 [K05073]
- BMP10 (101010530): bone morphogenetic protein 10 [K22670]
- CCR9 (101010543): C-C chemokine receptor type 9 [K04184]
- CXCL9 (101010826): C-X-C motif chemokine 9 [K05416]
- IL26 (101011005): interleukin-26 [K05446]
- TNFRSF25 (101011007): tumor necrosis factor receptor superfamily member 25 isoform X4 [K05160]
- CD40LG (101011100): CD40 ligand [K03161]
- BMP6 (101011268): bone morphogenetic protein 6 [K16620]
- IL22 (101011344): interleukin-22 isoform X2 [K05445]
- IL18 (101011371): interleukin-18 isoform X1 [K05482]
- RELT (101011494): tumor necrosis factor receptor superfamily member 19L isoform X2 [K05156]
- IL11RA (101011618): interleukin-11 receptor subunit alpha isoform X1 [K05056]
- IL23A (101011696): interleukin-23 subunit alpha isoform X2 [K05426]
- IL23R (101011937): interleukin-23 receptor [K05065]
- CSF3R (101012178): granulocyte colony-stimulating factor receptor isoform X1 [K05061]
- IL12RB2 (101012647): interleukin-12 receptor subunit beta-2 [K05064]
- TNFRSF21 (101012692): tumor necrosis factor receptor superfamily member 21 [K05157]
- GDF15 (101012956): growth/differentiation factor 15 [K05504]
- EPO (101013171): erythropoietin [K05437]
- TNFSF8 (101013543): tumor necrosis factor ligand superfamily member 8 isoform X1 [K05471]
- CXCR3 (101013600): C-X-C chemokine receptor type 3 [K04188]
- TNFRSF1A (101013835): tumor necrosis factor receptor superfamily member 1A [K03158]
- IL10RA (101014353): interleukin-10 receptor subunit alpha isoform X2 [K05134]
- TNFSF15 (101014488): tumor necrosis factor ligand superfamily member 15 [K05478]
- TNFRSF12A (101014637): tumor necrosis factor receptor superfamily member 12A [K05149]
- IL2RB (101014683): interleukin-2 receptor subunit beta isoform X4 [K05069]
- TNFRSF19 (101014736): tumor necrosis factor receptor superfamily member 19 isoform X2 [K05155]
- 101014795: lymphotoxin beta receptor TNFR superfamily member 3 [K03159]
- LEP (101014968): leptin isoform X1 [K05424]
- CLCF1 (101015191): cardiotrophin-like cytokine factor 1 isoform X2 [K05421]
- IL13RA2 (101015260): interleukin-13 receptor subunit alpha-2 [K05077]
- GDF3 (101015395): growth/differentiation factor 3 [K22672]
- CSF3 (101015443): granulocyte colony-stimulating factor isoform X1 [K05423]
- CD27 (101015502): CD27 antigen isoform X2 [K05144]
- BMP5 (101015564): bone morphogenetic protein 5 [K04663]
- IL12RB1 (101015690): interleukin-12 receptor subunit beta-1 isoform X8 [K05063]
- IFNE (101015788): interferon epsilon [K05442]
- IL20RB (101016009): interleukin-20 receptor subunit beta isoform X1 [K05137]
- TGFBR1 (101016512): TGF-beta receptor type-1 isoform X2 [K04674; EC 2.7.11.30]
- 101016516: interferon alpha [K05414]
- TNFSF10 (101016626): tumor necrosis factor ligand superfamily member 10 [K04721]
- NODAL (101016702): nodal homolog [K04666]
- CSF1 (101016725): macrophage colony-stimulating factor 1 isoform X1 [K05453]
- CXCL16 (101016756): C-X-C motif chemokine 16 [K10035]
- CXCR2 (101017180): C-X-C chemokine receptor type 2 [K05050]
- TNFRSF17 (101017363): tumor necrosis factor receptor superfamily member 17 [K05153]
- CXCR1 (101017773): C-X-C chemokine receptor type 1 isoform X1 [K04175]
- 101017918: interferon alpha [K05414]
- 101018287: interferon alpha [K05414]
- IL16 (101018335): pro-interleukin-16 isoform X1 [K22628]
- IL27RA (101018566): interleukin-27 receptor subunit alpha [K19598]
- 101018652: interferon alpha [K05414]
- BMP7 (101018829): bone morphogenetic protein 7 [K16621]
- 101019008: interferon alpha [K05414]
- ACKR3 (101019094): atypical chemokine receptor 3 [K04304]
- INHBB (101019223): inhibin beta B chain [K22687]
- 101019380: interferon alpha [K05414]
- IL11 (101019627): interleukin-11 [K05417]
- ACVRL1 (101019678): serine/threonine-protein kinase receptor R3 isoform X1 [K13594; EC 2.7.11.30]
- BMPR2 (101019906): bone morphogenetic protein receptor type-2 isoform X1 [K04671; EC 2.7.11.30]
- EDA2R (101020000): tumor necrosis factor receptor superfamily member 27 isoform X1 [K05163]
- GDF11 (101020032): growth/differentiation factor 11 [K22679]
- ACVR1B (101020254): activin receptor type-1B isoform X2 [K13567; EC 2.7.11.30]
- AMHR2 (101020255): anti-Muellerian hormone type-2 receptor isoform X1 [K04672; EC 2.7.11.30]
- GDF10 (101021158): growth/differentiation factor 10 [K22674]
- GDF2 (101021520): growth/differentiation factor 2 [K05503]
- 101021706: interferon alpha [K05414]
- IL22RA1 (101021910): interleukin-22 receptor subunit alpha-1 isoform X2 [K05138]
- BMP3 (101021959): bone morphogenetic protein 3 [K05496]
- CTF1 (101021968): cardiotrophin-1 isoform X2 [K05422]
- IL24 (101022031): interleukin-24 [K22668]
- IFNLR1 (101022257): interferon lambda receptor 1 isoform X1 [K05140]
- TNFRSF11A (101022304): tumor necrosis factor receptor superfamily member 11A [K05147]
- CCR7 (101022542): C-C chemokine receptor type 7 isoform X1 [K04182]
- IL4R (101022672): interleukin-4 receptor subunit alpha isoform X4 [K05071]
- 101022800: C-X-C motif chemokine 1/2/3 [K05505]
- IL1A (101023088): interleukin-1 alpha isoform X1 [K04383]
- TGFBR2 (101023107): TGF-beta receptor type-2 isoform X2 [K04388; EC 2.7.11.30]
- 101023118: interferon alpha [K05414]
- CXCL5 (101023149): C-X-C motif chemokine 5 [K05506]
- GDF7 (101023216): growth/differentiation factor 7 [K20013]
- IL20 (101023329): interleukin-20 [K22667]
- IL21R (101023386): interleukin-21 receptor isoform X3 [K05075]
- IL1B (101023446): interleukin-1 beta [K04519]
- CCR6 (101023496): C-C chemokine receptor type 6 isoform X2 [K04181]
- CXCL17 (101023614): C-X-C motif chemokine 17 isoform X2 [K22627]
- IL19 (101023678): LOW QUALITY PROTEIN: interleukin-19 [K05444]
- 101023739: cardiotrophin 2 [K24382]
- IL37 (101023803): interleukin-37 [K05485]
- 101023828: interferon alpha [K05414]
- IFNW1 (101024175): interferon omega-1 [K05440]
- IL10 (101024270): interleukin-10 [K05443]
- CRLF2 (101024346): cytokine receptor-like factor 2 [K05078]
- RELL1 (101024420): RELT-like protein 1 isoform X1 [K26541]
- IL5RA (101024506): interleukin-5 receptor subunit alpha [K05067]
- IFNB1 (101024523): interferon beta [K05415]
- 101024554: C-X-C motif chemokine 1/2/3 [K05505]
- TNFRSF14 (101024608): tumor necrosis factor receptor superfamily member 14 isoform X1 [K05152]
- IL36G (101024628): interleukin-36 gamma isoform X1 [K05487]
- TNFRSF1B (101024834): tumor necrosis factor receptor superfamily member 1B isoform X2 [K05141]
- IL6R (101024850): interleukin-6 receptor subunit alpha [K05055]
- INHBA (101025106): inhibin beta A chain [K04667]
- BMP2 (101025190): bone morphogenetic protein 2 [K21283]
- CXCR5 (101025236): C-X-C chemokine receptor type 5 [K04190]
- PPBP (101025271): platelet basic protein [K10029]
- IL36A (101025339): interleukin-36 alpha [K05484]
- CCL5 (101025455): C-C motif chemokine 5 isoform X1 [K12499]
- TNFRSF8 (101025537): tumor necrosis factor receptor superfamily member 8 isoform X3 [K05145]
- BMP15 (101025986): bone morphogenetic protein 15 [K05498]
- IL38 (101026034): interleukin-1 family member 10 [K05488]
- TNFSF11 (101026064): tumor necrosis factor ligand superfamily member 11 [K05473]
- NGFR (101026165): tumor necrosis factor receptor superfamily member 16 [K02583]
- CCL16 (101026520): C-C motif chemokine 16 isoform X1 [K21093]
- CXCL1 (101026663): growth-regulated alpha protein [K05505]
- IL13RA1 (101026802): interleukin-13 receptor subunit alpha-1 isoform X1 [K05076]
- 101026878: C-C motif chemokine 15/23 [K05511]
- IL17A (101026887): interleukin-17A [K05489]
- CCR8 (101026988): C-C chemokine receptor type 8 [K04183]
- PF4V1 (101027022): platelet factor 4 variant isoform X2 [K05407]
- 103876540: C-X-C chemokine receptor type 2 [K05050]
- TNFSF13 (103878629): tumor necrosis factor ligand superfamily member 13 isoform X1 [K05475]
- GDF1 (103879991): embryonic growth/differentiation factor 1 [K05495]
- BMP8A (103883773): bone morphogenetic protein 8A isoform X1 [K16622]
- 103884403: C-X-C motif chemokine 1/2/3 [K05505]
- IL36RN (110741124): interleukin-36 receptor antagonist protein [K05483]
- 110741552: growth hormone [K05438]
- LTBR (116268823): tumor necrosis factor receptor superfamily member 3 isoform X1 [K03159]
- 116268824: lymphotoxin beta receptor TNFR superfamily member 3 [K03159]
- 116270026: interferon alpha [K05414]
- 116273100: tumor necrosis factor receptor superfamily member 27 [K05163]
- 116274104: C-X-C motif chemokine 5/6 [K05506]
- 116276357: leptin receptor [K05062]
